Organism: Ornithinimicrobium avium. Proteins placed by automatic annotation (unreviewed entries).

Sub-pathway: chorismate from D-erythrose 4-phosphate and phosphoenolpyruvate
Step 1 of 7: 3-deoxy-7-phosphoheptulonate synthase (EC 2.5.1.54). Genes: DV701_05135 (A0A345NKM8), DV701_15320 (A0A345NQJ3)
  D-erythrose 4-phosphate + phosphoenolpyruvate + H2O = 7-phospho-2-dehydro-3-deoxy-D-arabino-heptonate + phosphate [RHEA:14717]
Step 2 of 7: 3-dehydroquinate synthase (EC 4.2.3.4). Genes: aroB (DV701_01930, A0A345NJ72)
  7-phospho-2-dehydro-3-deoxy-D-arabino-heptonate = 3-dehydroquinate + phosphate [RHEA:21968]
Step 3 of 7: 3-dehydroquinate dehydratase (EC 4.2.1.10). Genes: aroQ (DV701_04990, A0A345NKK5)
  3-dehydroquinate = 3-dehydroshikimate + H2O [RHEA:21096]
Step 5 of 7: shikimate kinase (EC 2.7.1.71). Genes: aroK (DV701_01925, A0A345NJ71)
  shikimate + ATP = 3-phosphoshikimate + ADP + H(+) [RHEA:13121]
Step 6 of 7: 3-phosphoshikimate 1-carboxyvinyltransferase (EC 2.5.1.19). Genes: aroA (DV701_17530, A0A345NRL1)
  3-phosphoshikimate + phosphoenolpyruvate = 5-O-(1-carboxyvinyl)-3-phosphoshikimate + phosphate [RHEA:21256]
Step 7 of 7: chorismate synthase (EC 4.2.3.5). Genes: aroC (DV701_01920, A0A345NJ70)
  5-O-(1-carboxyvinyl)-3-phosphoshikimate = chorismate + phosphate [RHEA:21020]

Pathway: chorismate biosynthesis (metabolic intermediate biosynthesis) in Ornithinimicrobium avium.
